A KEGG organism pathway
Organism: Alkalihalophilus pseudofirmus (Prokaryotes > Bacteria > Bacilli > Alkalihalophilus)
Genes are placed on KEGG's reference pathway by orthology. The organism may not use every step.

[Genes]
  cysE (BpOF4_08440): serine O-acetyltransferase [K00640; EC 2.3.1.30]
  tagO (BpOF4_05775): glycosyl transferase group 4 family protein [K02851; EC 2.7.8.33, 2.7.8.35]

The pathway described above: Exopolysaccharide biosynthesis - Alkalihalophilus pseudofirmus
KEGG pathway bpf00543
Class: Metabolism > Glycan biosynthesis and metabolism
